Cytoskeleton organisation > microfilament network > myosin microfilament-based motor protein activities > class VIII myosin
Petunia axillaris, MapMan bin assignment (PLAZA 5.0)

Identifier: 20.2.4.2
Parent bin: Cytoskeleton organisation > microfilament network > myosin microfilament-based motor protein activities

Genes assigned to this bin (3):
- Peaxi162Scf00181g00068
- Peaxi162Scf01216g00061
- Peaxi162Scf00334g00120
